Beta-alanine biosynthesis III

Organism: Citrullus lanatus
Source: Plant Reactome R-CLA-1119297; GO: beta-alanine biosynthetic process (GO:0019483)

Inferred computationally, by protein orthology, from the curated rice pathway; names of forms and residue numbers follow that pathway's proteins.

Parent pathway: Amino acid biosynthesis

Steps, following the curated links (steps without a link are placed after those that make their inputs):

(1) Conversion of uracil to dihydrouracil
Equation: NADPH + Ura → 5,6-Dihydrouracil + NADP+
Location: plastid stroma
Catalysed by: Cla018438, dihydropyrimidine dehydrogenase (NADP+) activity (EC 1.3.1.2)
Where:
  Ura = uracil

(2) Conversion of dihydrouracil to ureidopropionate
Equation: H2O + 5,6-Dihydrouracil → UPROP
Location: cytosol
Catalysed by: Cla008584, dihydropyrimidinase activity (EC 3.5.2.2)
Where:
  UPROP = N-carbamoyl-beta-alaninate
Next: step 3

(3) Formation of Beta-alanine from ureidopropionate
Equation: H2O + UPROP → NH3 + CO2 + b-Ala
Location: cytosol
Catalysed by: Cla012919, beta-ureidopropionase activity (EC 3.5.1.6)
Where:
  b-Ala = beta-alanine zwitterion
Leads on, in another pathway, to: Beta-alanine betaine biosynthesis

Participating genes (3): Cla008584, Cla012919, Cla018438